Carbohydrate-active enzymes of one genome, by CAZy family (JGI protein ids).
Glycoside Hydrolases (GH) in 131 proteins; GlycosylTransferases (GT) in 75 proteins; Polysaccharide Lyases (PL) in 7 proteins; Carbohydrate Esterases (CE) in 14 proteins; Auxiliary Activitys (AA) in 48 proteins; Carbohydrate-Binding Modules (CBM) in 26 proteins

GH2
  16445
  396530
  16354
  16447
GH3
  71432
  1038586
  467560
  185682
GH5
  174786
  68843
  7559
  71732
  73287
  9676
  187436
  83540
  193686
  169779
  171865
  91625
  48680
GH9
  1063732
GH13
  102140
  79600
  14826
GH13+GH133
  99094
GH13+GT5
  1049600
GH15
  112438
GH15+CBM20
  76066
GH16
  69940
  66847
  155484
  174960
  67785
  157477
  190617
  72987
  160120
  192400
  128414
  199495
  13938
  187735
  916005
  188094
  170118
  420178
  572987
GH17
  183794
  184722
  192265
  109284
GH18
  124134
  6858
  157521
  7949
  158597
  72880
  177245
  79620
  26437
  130478
  912317
  16788
  174413
  615310
GH18+CBM5
  519588
GH18+CBM5+CBM5
  519200
GH20
  157815
  158938
  22447
GH23
  1033710
GH25
  80832
  165343
  88338
GH27
  193650
  110325
GH30
  188047
GH31
  24083
  79174
  315754
  19149
  19208
GH35
  74755
GH37
  169080
  121832
GH38
  193603
GH43
  185467
  168832
  198746
GH45
  124962
GH47
  96435
  157651
  77060
  164841
  187497
  167740
  130351
GH55
  79282
GH63
  185038
GH71
  179345
GH72+CBM43
  65303
GH79
  73414
  168634
  592062
  592329
  180623
  14463
  14467
GH81
  172878
GH85
  195860
GH89
  85702
GH92
  201233
  164615
  12215
  164621
  93563
GH95
  80684
GH125
  72382
GH128
  8816
GH152
  23310
  71776
  164517
GH195
  129485
GHnc
  126990
  81058
  200069
  163562
GT1
  183178
  158376
  72894
  192001
  292012
  15599
GT2
  155187
  64687
  65965
  68202
  157355
  120209
  9959
  161473
  81987
  111790
  16385
  330374
GT3
  84290
GT4
  71697
  71612
  185362
  81402
GT8
  155288
  132762
  155648
  155647
GT15
  156989
  12454
  436219
  17791
  118278
  110362
  87316
  1027479
  361443
GT17
  8261
GT20
  12162
  80468
  86040
GT21
  6457
GT22
  1019742
  68648
  85841
  188127
  84830
GT24
  79683
GT31
  155785
GT32
  51609
GT33
  183232
GT35
  163399
GT39
  184441
  74276
  84966
GT48
  700249
  71163
GT49
  70500
GT50
  118830
GT57
  156232
  80077
GT58
  158365
GT59
  13002
GT66
  752818
  83200
GT69
  10009
GT76
  70520
GT90
  80634
  86828
  174325
GTnc
  329332
  12585
  15240
  200612
  172292
PL8
  66200
PL14
  103645
  71156
PL35
  6459
  16998
PL38
  432875
  972432
CE4
  171533
  183520
  1042746
  8013
  171528
  84238
  171537
CE9
  184672
CE16
  166291
  180850
  14847
  13169
  1067774
CEnc
  68334
AA1
  98368
  10979
  165124
  165131
  165142
  84434
  380044
  366375
  165129
  179493
  12524
  168742
  170069
  15220
  170078
  171605
  172361
  174204
  174215
AA2
  75166
AA3
  159354
  74247
  74348
  177558
  9754
  185839
  641490
  82273
  187726
  130504
AA5
  7760
  124764
  165271
  1023800
AA6
  912406
  170843
  26446
  47959
  14018
AA7
  124078
  108416
  82763
  15360
  170300
AA9
  162167
  162171
AA14
  184906
  9212
CBM12
  196283
  200810
CBM13
  128176
  164963
  14257
  1023467
  283691
  201047
CBM18+GH16
  747950
CBM21
  6000
  888227
CBM48
  941265
CBM48+GH13
  156326
CBM50
  182821
  10464
CBM50+CBM50
  200036
CBM67+CBM67
  132856
  81138
  171038
  11733
  27730
CBMnc
  15108

This is Amanita muscaria Koide BX008 (Amamu1).